A KEGG organism pathway
Organism: Volvox carteri f. nagariensis (Eukaryotes > Plants > Green algae > Chlorophyceae)
Derived from the reference map by orthology, which does not show that the pathway is active here.

Reaction sequence 1:
Step 1: alpha-D-Glucose => alpha-D-Glucose 6-phosphate. ATP + alpha-D-Glucose <=> ADP + alpha-D-Glucose 6-phosphate (R01786, EC 2.7.1.1, 2.7.1.2). Catalysed by hexokinase: hxk1 (VOLCADRAFT_67129); glucokinase: VOLCADRAFT_106775.
Step 2: alpha-D-Glucose 6-phosphate <=> D-Glucose 1-phosphate. D-Glucose 1-phosphate <=> alpha-D-Glucose 6-phosphate (R00959, EC 5.4.2.2). Catalysed by phosphoglucomutase: VOLCADRAFT_78928, VOLCADRAFT_92695.
Step 3: D-Glucose 1-phosphate <=> UDP-glucose. UTP + D-Glucose 1-phosphate <=> Diphosphate + UDP-glucose (R00289, EC 2.7.7.64, 2.7.7.9). Catalysed by UTP--glucose-1-phosphate uridylyltransferase: VOLCADRAFT_105295; UDP-sugar pyrophosphorylase: VOLCADRAFT_120799.

Reaction sequence 2:
Step 1: UDP-glucose => UDP-glucuronate. UDP-glucose + H2O + 2 NAD+ <=> UDP-glucuronate + 2 NADH + 2 H+ (R00286, EC 1.1.1.22). Catalysed by UDPglucose 6-dehydrogenase: VOLCADRAFT_107492, VOLCADRAFT_72551, VOLCADRAFT_94131.
Step 2: UDP-glucuronate => UDP-D-xylose. UDP-glucuronate <=> UDP-D-xylose + CO2 (R01384, EC 4.1.1.35). Catalysed by UDP-glucuronate decarboxylase: VOLCADRAFT_66420.
Step 3: UDP-D-xylose <=> UDP-L-arabinose. UDP-L-arabinose <=> UDP-D-xylose (R01473, EC 5.1.3.5). Catalysed by UDP-arabinose 4-epimerase: VOLCADRAFT_87343.

Reaction sequence 3:
Step 1: N-Acetyl-D-glucosamine => N-Acetyl-D-glucosamine 6-phosphate. ATP + N-Acetyl-D-glucosamine <=> ADP + N-Acetyl-D-glucosamine 6-phosphate (R01201, EC 2.7.1.59). Catalysed by N-acetylglucosamine kinase: VOLCADRAFT_90059.
Step 2: N-Acetyl-D-glucosamine 6-phosphate <=> N-Acetyl-alpha-D-glucosamine 1-phosphate (R08193, EC 5.4.2.3). Catalysed by phosphoacetylglucosamine mutase: VOLCADRAFT_82053.
Step 3: N-Acetyl-alpha-D-glucosamine 1-phosphate => UDP-N-acetyl-alpha-D-glucosamine. UTP + N-Acetyl-alpha-D-glucosamine 1-phosphate <=> Diphosphate + UDP-N-acetyl-alpha-D-glucosamine (R00416, EC 2.7.7.23). Catalysed by UDP-N-acetylglucosamine/UDP-N-acetylgalactosamine diphosphorylase: VOLCADRAFT_117497.

Reaction sequence 4:
Step 1: D-Mannose => D-Mannose 6-phosphate. ATP + D-Mannose <=> ADP + D-Mannose 6-phosphate (R01326, EC 2.7.1.1). Catalysed by hexokinase: hxk1.
Step 2: D-Mannose 6-phosphate <=> D-Mannose 1-phosphate (R01818, EC 5.4.2.8). Catalysed by phosphomannomutase: VOLCADRAFT_109528.
Step 3: D-Mannose 1-phosphate <=> GDP-mannose. GTP + D-Mannose 1-phosphate <=> Diphosphate + GDP-mannose (R00885, EC 2.7.7.13). Catalysed by mannose-1-phosphate guanylyltransferase: VOLCADRAFT_81984.

Reaction sequence 5:
Step 1: UDP-glucose <=> UDP-alpha-D-galactose (R00291, EC 5.1.3.2). Catalysed by UDP-glucose 4-epimerase: VOLCADRAFT_77596.
Step 2: UDP-alpha-D-galactose <=> UDP-alpha-D-galactofuranose (R00505, EC 5.4.99.9). Catalysed by UDP-galactopyranose mutase: VOLCADRAFT_105145, VOLCADRAFT_78892.

Further reactions:
D-Fructose 6-phosphate => D-Glucosamine 6-phosphate. L-Glutamine + D-Fructose 6-phosphate <=> L-Glutamate + D-Glucosamine 6-phosphate (R00768, EC 2.6.1.16). Catalysed by glutamine---fructose-6-phosphate transaminase (isomerizing): VOLCADRAFT_105759.
N-Acetyl-alpha-D-galactosamine 1-phosphate <=> UDP-N-acetyl-D-galactosamine. UTP + N-Acetyl-alpha-D-galactosamine 1-phosphate <=> Diphosphate + UDP-N-acetyl-D-galactosamine (R10183, EC 2.7.7.83). Catalysed by UDP-N-acetylglucosamine/UDP-N-acetylgalactosamine diphosphorylase: VOLCADRAFT_117497.
D-Fructose 6-phosphate <=> D-Mannose 6-phosphate. D-Mannose 6-phosphate <=> D-Fructose 6-phosphate (R00772, EC 5.3.1.8). Catalysed by mannose-6-phosphate isomerase: VOLCADRAFT_65163.
beta-L-Arabinose 1-phosphate <=> UDP-L-arabinose. UTP + beta-L-Arabinose 1-phosphate <=> Diphosphate + UDP-L-arabinose (R03077, EC 2.7.7.64). Catalysed by UDP-sugar pyrophosphorylase: VOLCADRAFT_120799.
UDP-glucuronate <=> UDP-D-galacturonate (R01385, EC 5.1.3.6). Catalysed by UDP-glucuronate 4-epimerase: VOLCADRAFT_127350.
D-Glucuronate 1-phosphate <=> UDP-glucuronate. UTP + D-Glucuronate 1-phosphate <=> Diphosphate + UDP-glucuronate (R01381, EC 2.7.7.64). Catalysed by UDP-sugar pyrophosphorylase: VOLCADRAFT_120799.
Chitin => N-Acetyl-D-glucosamine. Chitin + H2O <=> N-Acetyl-D-glucosamine + Chitin (R01206, EC 3.2.1.14). Catalysed by chitinase: VOLCADRAFT_105813.
D-Glucosamine => D-Glucosamine 6-phosphate. ATP + D-Glucosamine <=> ADP + D-Glucosamine 6-phosphate (R01961, EC 2.7.1.1). Catalysed by hexokinase: hxk1.
Chitin => Chitobiose. Chitin + H2O <=> Chitobiose + Chitin (R02334, EC 3.2.1.14). Catalysed by chitinase: VOLCADRAFT_105813.
alpha-D-Glucose 6-phosphate <=> beta-D-Fructose 6-phosphate (R02740, EC 5.3.1.9). Catalysed by glucose-6-phosphate isomerase: VOLCADRAFT_103185.
alpha-D-Glucose 6-phosphate <=> D-Fructose 6-phosphate (R13199, EC 5.3.1.9). Catalysed by glucose-6-phosphate isomerase: VOLCADRAFT_103185.
D-Glucose 1-phosphate <=> ADP-glucose. ATP + D-Glucose 1-phosphate <=> Diphosphate + ADP-glucose (R00948, EC 2.7.7.27). Catalysed by glucose-1-phosphate adenylyltransferase: VOLCADRAFT_30971, VOLCADRAFT_75183, VOLCADRAFT_76956, VOLCADRAFT_89889.
UDP-glucose => UDP-6-sulfoquinovose. UDP-glucose + Sulfite <=> UDP-6-sulfoquinovose + H2O (R05775, EC 3.13.1.1). Catalysed by UDP-sulfoquinovose synthase: VOLCADRAFT_109932.
UDP-L-arabinose <=> UDP-L-arabinofuranose (R09009, EC 5.4.99.30). Catalysed by reversibly glycosylated polypeptide / UDP-arabinopyranose mutase: VOLCADRAFT_107818, VOLCADRAFT_108319, VOLCADRAFT_108916.
GDP-mannose <=> GDP-L-galactose (R00889, EC 5.1.3.18). Catalysed by GDP-D-mannose 3', 5'-epimerase: VOLCADRAFT_77112.
GDP-mannose <=> GDP-L-gulose (R07672, EC 5.1.3.18). Catalysed by GDP-D-mannose 3', 5'-epimerase: VOLCADRAFT_77112.
alpha-D-Galactose 1-phosphate <=> UDP-alpha-D-galactose. UTP + alpha-D-Galactose 1-phosphate <=> Diphosphate + UDP-alpha-D-galactose (R00502, EC 2.7.7.64). Catalysed by UDP-sugar pyrophosphorylase: VOLCADRAFT_120799.
D-Fructose => D-Fructose 6-phosphate. ATP + D-Fructose <=> ADP + D-Fructose 6-phosphate (R00760, EC 2.7.1.1). Catalysed by hexokinase: hxk1.
alpha-D-Xylose 1-phosphate <=> UDP-D-xylose. UTP + alpha-D-Xylose 1-phosphate <=> Diphosphate + UDP-D-xylose (R01471, EC 2.7.7.64). Catalysed by UDP-sugar pyrophosphorylase: VOLCADRAFT_120799.
N-Acetyl-D-galactosamine => N-Acetyl-alpha-D-galactosamine 1-phosphate. N-Acetyl-D-galactosamine + ATP <=> N-Acetyl-alpha-D-galactosamine 1-phosphate + ADP (R08967, EC 2.7.1.157). Catalysed by N-acetylgalactosamine kinase: VOLCADRAFT_98854.

The pathway described above: Amino sugar and nucleotide sugar metabolism - Volvox carteri f. nagariensis
KEGG pathway vcn00520
Class: Metabolism > Glycan biosynthesis and metabolism

Modules complete in this genome:
UDP-Glc biosynthesis, Glc => UDP-Glc (M00549)
UDP-Xyl/L-Ara biosynthesis, UDP-Glc => UDP-Xyl => UDP-L-Ala (M00997)
UDP-GlcA/GalA biosynthesis, UDP-Glc => UDP-GlcA => UDP-GalA (M00999)
UDP-Galf biosynthesis, UDP-Glc => UDP-Galf (M01004)
UDP-GlcNAc biosynthesis, GlcNAc => UDP-GlcNAc (M01003)
GDP-Man biosynthesis, Man => GDP-Man (M01015)
GDP-Man biosynthesis, Fru-6P => GDP-Man (M01000)
